Pathway: Aminobenzoate degradation - Phaeobacter porticola
KEGG pathway php00627
Organism: Phaeobacter porticola (Prokaryotes > Bacteria > Alphaproteobacteria > Phaeobacter)
Derived from the reference map by orthology, which does not show that the pathway is active here.
Class: Metabolism > Xenobiotics biodegradation and metabolism

## Reactions
- Anthranilate => Anthraniloyl-CoA. ATP + Anthranilate + CoA <=> AMP + Diphosphate + Anthraniloyl-CoA (R00982, EC 6.2.1.32). Catalysed by 2-aminobenzoate-CoA ligase: PhaeoP97_02213.
- Anthraniloyl-CoA => 2-Amino-5-oxocyclohex-1-enecarbonyl-CoA. Anthraniloyl-CoA + Oxygen + 2 NADH + 2 H+ <=> 2-Amino-5-oxocyclohex-1-enecarbonyl-CoA + H2O + 2 NAD+ (R03998, EC 1.14.13.40). Catalysed by anthraniloyl-CoA monooxygenase: PhaeoP97_02218.
- Anthraniloyl-CoA => 2-Amino-5-oxocyclohex-1-enecarbonyl-CoA. Anthraniloyl-CoA + Oxygen + 2 NADPH + 2 H+ <=> 2-Amino-5-oxocyclohex-1-enecarbonyl-CoA + H2O + 2 NADP+ (R03999, EC 1.14.13.40). Catalysed by anthraniloyl-CoA monooxygenase: PhaeoP97_02218.
- Phenol => Catechol. Phenol + Oxygen + NADPH + H+ <=> Catechol + NADP+ + H2O (R00815, EC 1.14.13.7). Catalysed by phenol 2-monooxygenase (NADPH): PhaeoP97_03895.
- Benzonitrile => Benzamide. Benzonitrile + H2O <=> Benzamide (R05596, EC 4.2.1.84). Catalysed by nitrile hydratase subunit alpha: nthA (PhaeoP97_02256); nitrile hydratase subunit beta: nthB (PhaeoP97_02255).
- Benzamide => Benzoate. Benzamide + H2O <=> Benzoate + Ammonia (R05590, EC 3.5.1.4). Catalysed by amidase: PhaeoP97_01186, PhaeoP97_02027, PhaeoP97_03849.
